Energy Metabolism in Rhodovulum sulfidophilum DSM 1374
Subsystem of EMBL GEMs Rhodovulum sulfidophilum DSM 1374, a genome-scale metabolic model of Rhodovulum sulfidophilum DSM 1374. It holds 6 reactions and 6 genes.
The model file names no subsystems; reactions are grouped by the subsystem or pathway that their identifiers have in BiGG, VMH, KEGG or MetaCyc, so a group may be only a fragment of its pathway.

- 2 Fe3+ [extracellular space] + Ubiquinol [cytosol] -> 2 Fe2+ [extracellular space] + 2 H+ [extracellular space] + Ubiquinone [cytosol]. Quinon:iron(III) oxidoreductase, no gene assigned.
- FADH2 + 2 NAD+ + Ferredoxin (reduced form 4:2) <-> FAD + 2 NADH + Ferredoxin (oxidized form 4:2) in the cytosol. NAD:FAD oxidoreductase, encoded by A6W98_RS15125 and A6W98_RS15120.
- 4 H+ [cytosol] + 0.5 O2 [cytosol] + 2 Ferrocytochrome C [cytosol] -> H2O [cytosol] + 2 H+ [periplasm] + 2 Ferricytochrome c [cytosol]. Cytochrome-c oxidase (2 protons translocated) periplasm (EC 1.9.3.1), no gene assigned.
- Ferrocytochrome c C42H53FeN8O6S2 + Ferricytochrome c <-> Ferricytochrome b + Ferrocytochrome C in the cytosol. Cytochrome b Cytochrome c electron transfer, encoded by A6W98_RS14860.
- Menaquinol 8 [cytosol] + 2 Ferricytochrome b [cytosol] -> Menaquinone 8 [cytosol] + 2 H+ [periplasm] + 2 Ferrocytochrome c C42H53FeN8O6S2 [cytosol]. Cytochrome b Menaquinone oxidoreductase, no gene assigned.
- 2 H+ [cytosol] + H2 [cytosol] + Menaquinone 8 [cytosol] -> Menaquinol 8 [cytosol] + 2 H+ [extracellular space]. Hydrogenase (menaquinone8: 2 protons), encoded by cybH and A6W98_RS17770 and A6W98_RS17775.

Genes: A6W98_RS14860, cybH, A6W98_RS17770, A6W98_RS17775, A6W98_RS15125, A6W98_RS15120